Target: Rhebl1
Organism: Mus musculus (translated from human by orthology)
Evidence: text mining, prediction, high-throughput screens or automatic expansion of pathway diagrams; not curated as such by hand
Identifier: Q9D8T3
Protein name: GTPase RhebL1

Text-mined or predicted regulation:
- Transcription factors without a cited paper, each regulates transcription of Rhebl1: Ctcf, E2f4, Ets1, Mitf, Stat1, Tfap2c [PAZAR, DoRothEA confidence D]